# Breast cancer - Ovis aries (sheep)
KEGG pathway oas05224
Organism: Ovis aries (sheep) (Eukaryotes > Animals > Mammals > Artiodactyla)
Projected from a reference pathway through KEGG orthologs, so not all of it need apply to this organism.
Class: Human Diseases > Cancer: specific types

Breast cancer is the leading cause of cancer death among women worldwide. The vast majority of breast cancers are carcinomas that originate from cells lining the milk-forming ducts of the mammary gland. The molecular subtypes of breast cancer, which are based on the presence or absence of hormone receptors (estrogen and progesterone subtypes) and human epidermal growth factor receptor-2 (HER2), include: hormone receptor positive and HER2 negative (luminal A subtype), hormone receptor positive and HER2 positive (luminal B subtype), hormone receptor negative and HER2 positive (HER2 positive), and hormone receptor negative and HER2 negative (basal-like or triple-negative breast cancers (TNBCs)). Hormone receptor positive breast cancers are largely driven by the estrogen/ER pathway. In HER2 positive breast tumours, HER2 activates the PI3K/AKT and the RAS/RAF/MAPK pathways, and stimulate cell growth, survival and differentiation. In patients suffering from TNBC, the deregulation of various signalling pathways (Notch and Wnt/beta-catenin), EGFR protein have been confirmed. In the case of breast cancer only 8% of all cancers are hereditary, a phenomenon linked to genetic changes in BRCA1 or BRCA2. Somatic mutations in only three genes (TP53, PIK3CA and GATA3) occurred at >10% incidence across all breast cancers.

[Interactions and regulation (reference wiring, genes placed by orthology)]
  Estradiol-17beta binds the complex of NCOA1/NCOA3 + FOS/JUN/SP1 + ESR1/ESR2.
  ESR1/ESR2 induces expression of CCND1 and MYC.
  Estradiol-17beta binds ESR1/ESR2.
  Progesterone binds PGR.
  Estradiol-17beta binds the complex of NCOA1/NCOA3 + ESR1/ESR2.
  Progesterone binds the complex of PGR + NCOA1/NCOA3.
  FGF1 group (FGF1, FGF2, FGF5, FGF16, FGF8, FGF22, FGF4, FGF3, FGF6, FGF9, FGF17, FGF20, FGF10, FGF7, FGF18, FGF19, FGF21, FGF23) activates FGFR1.
  FGFR1 activates SHC1 group (SHC1, SHC2, SHC3, SHC4) and PIK3CB group (PIK3CB, PIK3CA, PIK3CD, PIK3R2, PIK3R1, PIK3R3).
  SHC1 group activates GRB2/114110058 [GRB2].
  GRB2/114110058 [GRB2] activates SOS2/SOS1.
  SOS2/SOS1 activates HRAS group (HRAS, KRAS, NRAS, 114114919 [HRAS]).
  HRAS group activates ARAF/BRAF/RAF1.
  ARAF/BRAF/RAF1 activates MAP2K1/MAP2K2 by phosphorylation.
  MAP2K1/MAP2K2 activates MAPK1/MAPK3 by phosphorylation.
  PIK3CB group activates Phosphatidylinositol-3,4,5-trisphosphate.
  Phosphatidylinositol-3,4,5-trisphosphate activates AKT1/AKT3/AKT2.
  AKT1/AKT3/AKT2 indirectly activates MTOR.
  MTOR activates RPS6KB1/RPS6KB2.
  ERBB2 activates SHC1 group and PIK3CB group.
  PTEN inhibits Phosphatidylinositol-3,4,5-trisphosphate by dephosphorylation.
  PGR induces expression of WNT1/WNT4 and TNFSF11.
  IGF1 activates IGF1R.
  IGF1R activates SHC1 group and PIK3CB group.
  EGFR activates SHC1 group and PIK3CB group.
  TP53 has lost its interaction with CDKN1A, GADD45G/GADD45A/GADD45B, BAX, BAK1, DDB2 and POLK.
  The complex of CDK4/CDK6 + CCND1 phosphorylates RB1.
  RB1 dissociates from E2F1/E2F2/E2F3.
  JAG1/JAG2 activates NOTCH1 group (NOTCH1, NOTCH2, NOTCH3, NOTCH4).
  NOTCH1 group induces expression of ERBB2, HES1/HES5, HEY2/HEY1/HEYL and FLT4.
  HES1/HES5 induces expression of CCND1, CDKN1A, MYC, NFKB2 and ERBB2.
  HEY2/HEY1/HEYL induces expression of CCND1, CDKN1A, MYC, NFKB2 and ERBB2.
  KIT activates SHC1 group and PIK3CB group.
  DLL3/DLL1/DLL4 activates NOTCH1 group.
  WNT2 group (WNT2, WNT2B, WNT3, WNT3A, WNT4, WNT5A, WNT5B, WNT6, WNT7B, WNT7A, WNT8A, WNT8B, WNT9A, WNT9B, WNT10B, WNT10A, WNT11, WNT16, WNT1) activates the complex of LRP6/LRP5 + FZD7 group (FZD7, FZD1, FZD2, FZD3, FZD4, FZD5, FZD8, FZD6, FZD9, FZD10, 114110622 [FZD3]).
  FZD7 group activates DVL1/DVL3/DVL2.
  DVL1/DVL3/DVL2 inhibits GSK3B.
  GSK3B inhibits CTNNB1 by phosphorylation.
  GSK3B binds AXIN1/AXIN2.
  AXIN1/AXIN2 binds APC/APC2.
  CTNNB1 binds CSNK1A1 group (CSNK1A1, 101115603 [CSNK1A], 101116124 [CSNK1A], 105605648 [CSNK1A], 114111272 [CSNK1A]).
  CTNNB1 activates TCF7 group (TCF7, TCF7L1, TCF7L2, LEF1).
  TCF7 group induces expression of MYC and CCND1.
  FRAT1/FRAT2 binds DVL1/DVL3/DVL2.

[Genes]
  WNT2 (100126577): protein Wnt-2 precursor [K00182]
  WNT2B (101116782): protein Wnt-2b [K00182]
  WNT3 (101120096): proto-oncogene Wnt-3 [K00312]
  WNT3A (101123374): protein Wnt-3a [K00312]
  WNT4 (101122423): protein Wnt-4 isoform X1 [K00408]
  WNT5A (101109745): protein Wnt-5a [K00444]
  WNT5B (101121415): protein Wnt-5b isoform X2 [K00444]
  WNT6 (101111785): protein Wnt-6 isoform X1 [K00445]
  WNT7B (101109531): protein Wnt-7b isoform X2 [K00572]
  WNT7A (114109341): protein Wnt-7a [K00572]
  WNT8A (101108044): protein Wnt-8a [K00714]
  WNT8B (101121814): protein Wnt-8b isoform X1 [K00714]
  PIK3CB (101109759): phosphatidylinositol 4,5-bisphosphate 3-kinase catalytic subunit beta isoform [K00922; EC 2.7.1.153]
  PIK3CA (101110015): phosphatidylinositol 4,5-bisphosphate 3-kinase catalytic subunit alpha isoform [K00922; EC 2.7.1.153]
  PIK3CD (101117348): phosphatidylinositol 4,5-bisphosphate 3-kinase catalytic subunit delta isoform isoform X3 [K00922; EC 2.7.1.153]
  WNT9A (101102060): protein Wnt-9a [K01064]
  WNT9B (121820714): protein Wnt-9b [K01064]
  PTEN (101119351): phosphatidylinositol 3,4,5-trisphosphate 3-phosphatase and dual-specificity protein phosphatase PTEN isoform X2 [K01110; EC 3.1.3.16, 3.1.3.48, 3.1.3.67]
  WNT10B (101102299): protein Wnt-10b [K01357]
  WNT10A (101113129): protein Wnt-10a [K01357]
  WNT11 (101111048): protein Wnt-11 [K01384]
  WNT16 (101103229): protein Wnt-16 [K01558]
  APC (101104664): adenomatous polyposis coli protein isoform X3 [K02085]
  APC2 (101115458): adenomatous polyposis coli protein 2 isoform X1 [K02085]
  CDK4 (100144756): cyclin-dependent kinase 4 [K02089; EC 2.7.11.22]
  CDK6 (100144761): cyclin-dependent kinase 6 isoform X1 [K02091; EC 2.7.11.22]
  CTNNB1 (100294600): catenin beta-1 [K02105]
  AXIN1 (101122656): axin-1 isoform X1 [K02157]
  BAX (443059): apoptosis regulator BAX isoform X1 [K02159]
  FZD2 (780481): frizzled-2 [K02235]
  114110622: frizzled 3 [K02329]
  FZD3 (780482): frizzled-3 isoform X1 [K02329]
  DVL1 (101104259): segment polarity protein dishevelled homolog DVL-1 isoform X2 [K02353]
  DVL3 (101107926): segment polarity protein dishevelled homolog DVL-3 isoform X2 [K02353]
  DVL2 (101117599): segment polarity protein dishevelled homolog DVL-2 isoform X2 [K02353]
  FZD4 (101101932): frizzled-4 [K02354]
  FZD5 (101118762): frizzled-5 [K02375]
  FZD8 (114117561): frizzled-8 [K02375]
  FZD6 (101122197): frizzled-6 [K02376]
  FZD7 (101103546): frizzled-7 [K02432]
  FZD1 (101112309): frizzled-1 [K02432]
  NOTCH1 (101115020): Notch 1 [K02599]
  TCF7 (101101980): transcription factor 7 isoform X6 [K02620]
  PIK3R2 (101111546): phosphatidylinositol 3-kinase regulatory subunit beta isoform X2 [K02649]
  PIK3R1 (101121455): phosphatidylinositol 3-kinase regulatory subunit alpha isoform X3 [K02649]
  PIK3R3 (101123247): phosphatidylinositol 3-kinase regulatory subunit gamma isoform X1 [K02649]
  HRAS (101104357): GTPase HRas isoform X1 [K02833]
  114114919: GTPase HRas-like [K02833]
  FZD9 (101114236): frizzled-9 [K02842]
  FZD10 (101118991): frizzled-10 [K02842]
  LRP6 (101112971): low-density lipoprotein receptor-related protein 6 isoform X1 [K03068]
  LRP5 (101113714): low-density lipoprotein receptor-related protein 5 isoform X1 [K03068]
  FRAT1 (105609583): proto-oncogene FRAT1 [K03069]
  GSK3B (100169938): glycogen synthase kinase-3 beta [K03083; EC 2.7.11.26]
  FRAT2 (101108269): GSK-3-binding protein FRAT2 [K03096]
  SOS2 (101102732): son of sevenless homolog 2 isoform X1 [K03099]
  SOS1 (101118865): son of sevenless homolog 1 isoform X2 [K03099]
  WNT1 (101103389): proto-oncogene Wnt-1 [K03209]
  POLK (101109360): DNA polymerase kappa isoform X1 [K03511; EC 2.7.7.7]
  FGF5 (100642180): fibroblast growth factor 5 isoform 1 precursor [K04358]
  FGF16 (101104968): fibroblast growth factor 16 [K04358]
  FGF8 (101113716): fibroblast growth factor 8 [K04358]
  FGF22 (101114608): fibroblast growth factor 22 isoform X2 [K04358]
  FGF4 (101116004): fibroblast growth factor 4 [K04358]
  FGF3 (101116269): fibroblast growth factor 3 isoform X1 [K04358]
  FGF6 (101116719): fibroblast growth factor 6 [K04358]
  FGF9 (101116844): fibroblast growth factor 9 [K04358]
  FGF17 (101118502): fibroblast growth factor 17 isoform X2 [K04358]
  FGF20 (101121489): fibroblast growth factor 20 [K04358]
  FGF10 (443074): fibroblast growth factor 10 precursor [K04358]
  FGF7 (443095): fibroblast growth factor 7 [K04358]
  FGF18 (780460): fibroblast growth factor 18 [K04358]
  EGFR (780479): epidermal growth factor receptor isoform X1 [K04361; EC 2.7.10.1]
  FGFR1 (780507): fibroblast growth factor receptor 1 isoform X2 [K04362; EC 2.7.10.1]
  GRB2 (101109893): growth factor receptor-bound protein 2 isoform X5 [K04364]
  114110058: growth factor receptor-bound protein 2 [K04364]
  BRAF (101107438): serine/threonine-protein kinase B-raf isoform X3 [K04365; EC 2.7.11.1]
  RAF1 (101103190): RAF proto-oncogene serine/threonine-protein kinase [K04366; EC 2.7.11.1]
  MAP2K1 (101123635): dual specificity mitogen-activated protein kinase kinase 1 isoform X2 [K04368; EC 2.7.12.2]
  MAP2K2 (101113846): dual specificity mitogen-activated protein kinase kinase 2 isoform X1 [K04369; EC 2.7.12.2]
  MAPK1 (101115485): mitogen-activated protein kinase 1 isoform X2 [K04371; EC 2.7.11.24]
  MAPK3 (101123008): mitogen-activated protein kinase 3 [K04371; EC 2.7.11.24]
  MYC (443447): myc proto-oncogene protein [K04377]
  FOS (443218): protein c-Fos [K04379]
  AXIN2 (101109815): axin-2 isoform X1 [K04385]
  GADD45G (100885762): growth arrest and DNA damage-inducible protein GADD45 gamma [K04402]
  GADD45A (101115240): growth arrest and DNA damage-inducible protein GADD45 alpha [K04402]
  GADD45B (101120573): growth arrest and DNA damage-inducible protein GADD45 beta [K04402]
  JUN (443219): transcription factor Jun [K04448]
  TP53 (443421): cellular tumor antigen p53 [K04451]
  AKT1 (100294652): RAC-alpha serine/threonine-protein kinase [K04456; EC 2.7.11.1]
  AKT3 (101118462): RAC-gamma serine/threonine-protein kinase isoform X2 [K04456; EC 2.7.11.1]
  AKT2 (101119242): RAC-beta serine/threonine-protein kinase [K04456; EC 2.7.11.1]
  NFKB2 (443119): nuclear factor NF-kappa-B p100 subunit isoform X1 [K04469]
  TCF7L1 (100913162): transcription factor 7-like 1 isoform X1 [K04490]
  TCF7L2 (101118068): transcription factor 7-like 2 isoform X19 [K04491]
  LEF1 (780521): lymphoid enhancer-binding factor 1 isoform X8 [K04492]
  CCND1 (100144763): G1/S-specific cyclin-D1 [K04503]
  SP1 (101104139): transcription factor Sp1 isoform X1 [K04684]
  RPS6KB1 (101107371): ribosomal protein S6 kinase beta-1 isoform X1 [K04688; EC 2.7.11.1]
  RPS6KB2 (101109574): ribosomal protein S6 kinase beta-2 [K04688; EC 2.7.11.1]
  ERBB2 (780519): receptor tyrosine-protein kinase erbB-2 isoform X2 [K05083; EC 2.7.10.1]
  IGF1R (443515): insulin-like growth factor 1 receptor [K05087; EC 2.7.10.1]
  KIT (780504): mast/stem cell growth factor receptor Kit precursor [K05091; EC 2.7.10.1]
  FLT4 (101117247): vascular endothelial growth factor receptor 3 isoform X2 [K05097; EC 2.7.10.1]
  IGF1 (443318): insulin-like growth factor I precursor [K05459]
  TNFSF11 (100037694): tumor necrosis factor ligand superfamily member 11 [K05473]
  DLL3 (101116337): delta [K06051]
  DLL1 (101117853): delta [K06051]
  DLL4 (780478): delta [K06051]
  JAG1 (780486): protein jagged-1 [K06052]
  HES1 (101106560): hairy and enhancer of split 1 [K06054]
  HES5 (101103410): hairy and enhancer of split 5 [K06055]
  SHC1 (101113548): SHC-transforming protein 1 isoform X1 [K06279]
  RB1 (100144755): retinoblastoma-associated protein isoform X1 [K06618]
  E2F3 (101121809): transcription factor E2F3 isoform X1 [K06620]
  CDKN1A (100302083): cyclin-dependent kinase inhibitor 1 [K06625]
  MTOR (100271659): serine/threonine-protein kinase mTOR [K07203; EC 2.7.11.1]
  KRAS (101114005): GTPase KRas isoform X1 [K07827]
  NRAS (101102438): GTPase NRas [K07828]
  ESR1 (443228): estrogen receptor [K08550]
  ESR2 (443066): estrogen receptor beta [K08551]
  PGR (443444): progesterone receptor [K08556]
  BRCA2 (101109980): breast cancer 2 susceptibility protein [K08775]
  ARAF (100305131): serine/threonine-protein kinase A-Raf [K08845; EC 2.7.11.1]
  101115603: casein kinase I [K08957; EC 2.7.11.1]
  101116124: casein kinase I-like [K08957; EC 2.7.11.1]
  CSNK1A1 (101120241): casein kinase I isoform X1 [K08957; EC 2.7.11.1]
  105605648: casein kinase I-like [K08957; EC 2.7.11.1]
  114111272: casein kinase I-like [K08957; EC 2.7.11.1]
  HEY2 (100271925): hairy and enhancer of split related with YRPW motif [K09091]
  HEY1 (101111557): hairy and enhancer of split related with YRPW motif [K09091]
  HEYL (101119343): hairy and enhancer of split related with YRPW motif [K09091]
  NCOA1 (101107264): nuclear receptor coactivator 1 isoform X5 [K09101; EC 2.3.1.48]
  E2F2 (105606975): transcription factor E2F2 [K09389]
  DDB2 (101116344): DNA damage-binding protein 2 isoform X2 [K10140]
  BRCA1 (101108584): breast cancer type 1 susceptibility protein isoform X1 [K10605; EC 2.3.2.27]
  NCOA3 (101119237): nuclear receptor coactivator 3 isoform X2 [K11256; EC 2.3.1.48]
  BAK1 (443062): bcl-2 homologous antagonist/killer [K14021]
  SHC2 (101113847): SHC-transforming protein 2 [K17447]
  SHC3 (101107936): SHC-transforming protein 3 [K17448]
  SHC4 (101110241): SHC-transforming protein 4 isoform X1 [K17449]
  E2F1 (101117526): transcription factor E2F1 [K17454]
  FGF1 (101109353): fibroblast growth factor 1 isoform X1 [K18496]
  FGF2 (443306): fibroblast growth factor 2 precursor [K18497]
  NOTCH2 (101112098): Notch 2 [K20994]
  NOTCH3 (101123554): Notch 3 [K20995]
  NOTCH4 (101111324): Notch 4 [K20996]
  JAG2 (105605912): jagged-2 [K21635]
  FGF23 (101112475): fibroblast growth factor 23 [K22428]
  FGF21 (101108510): fibroblast growth factor 21 [K22429]
  FGF19 (101115744): fibroblast growth factor 19 [K22603]
